D-alanine biosynthesis in Salmonella enterica subsp. enterica serovar Typhimurium str. 14028S

Class: Amino-acid biosynthesis. Proteins placed by automatic annotation (unreviewed entries).

Sub-pathway: D-alanine from L-alanine
Step 1 of 1: alanine racemase (EC 5.1.1.1). Genes: dadX (STM14_2178, A0A0F6B2A3), alr (STM14_5105, A0A0F6BA92)
  L-alanine = D-alanine [RHEA:20249]
